Galactose metabolism in Rostratula benghalensis

Class: Carbohydrate metabolism. Proteins placed by automatic annotation (unreviewed entries).

Member: aldose 1-epimerase (EC 5.1.3.3). Genes: Galm (ROSBEN_R02823, A0A7L0DHU2)
  alpha-D-glucose = beta-D-glucose [RHEA:10264]
  alpha-D-galactose = beta-D-galactose [RHEA:28675]
Member: UDP-glucose--hexose-1-phosphate uridylyltransferase (EC 2.7.7.12). Genes: Galt (ROSBEN_R08580, A0A7L0DB64)
  alpha-D-galactose 1-phosphate + UDP-alpha-D-glucose = alpha-D-glucose 1-phosphate + UDP-alpha-D-galactose [RHEA:13989]
Member: UDP-glucose 4-epimerase (EC 5.1.3.2); UDP-N-acetylglucosamine 4-epimerase (EC 5.1.3.7). Genes: Gale (ROSBEN_R12546, A0A7L0DC97)
  UDP-alpha-D-glucose = UDP-alpha-D-galactose [RHEA:22168]
  UDP-N-acetyl-alpha-D-glucosamine = UDP-N-acetyl-alpha-D-galactosamine [RHEA:20517]
